A KEGG organism pathway
Organism: Agrobacterium leguminum (Prokaryotes > Bacteria > Alphaproteobacteria > Agrobacterium)
Projected from a reference pathway through KEGG orthologs, so not all of it need apply to this organism.

## Reaction sequence 1
1. D-Galactonate => 2-Dehydro-3-deoxy-D-galactonate. D-Galactonate <=> 2-Dehydro-3-deoxy-D-galactonate + H2O (R03033, EC 4.2.1.6). Catalysed by galactonate dehydratase: CFBP4996_01390.
2. 2-Dehydro-3-deoxy-D-galactonate => 2-Dehydro-3-deoxy-6-phospho-D-galactonate. ATP + 2-Dehydro-3-deoxy-D-galactonate <=> ADP + 2-Dehydro-3-deoxy-6-phospho-D-galactonate (R03387, EC 2.7.1.58). Catalysed by 2-dehydro-3-deoxygalactonokinase: CFBP4996_20605, CFBP4996_01850.
3. 2-Dehydro-3-deoxy-6-phospho-D-galactonate => D-Glyceraldehyde 3-phosphate. 2-Dehydro-3-deoxy-6-phospho-D-galactonate <=> Pyruvate + D-Glyceraldehyde 3-phosphate (R01064, EC 4.1.2.21). Catalysed by 2-dehydro-3-deoxyphosphogalactonate aldolase: CFBP4996_01845.
4. D-Glyceraldehyde 3-phosphate => 3-Phospho-D-glyceroyl phosphate. D-Glyceraldehyde 3-phosphate + Orthophosphate + NAD+ <=> 3-Phospho-D-glyceroyl phosphate + NADH + H+ (R01061, EC 1.2.1.12). Catalysed by glyceraldehyde 3-phosphate dehydrogenase (phosphorylating): gap (CFBP4996_18530).
5. 3-Phospho-D-glyceroyl phosphate => 3-Phospho-D-glycerate. ATP + 3-Phospho-D-glycerate <=> ADP + 3-Phospho-D-glyceroyl phosphate (R01512, EC 2.7.2.3). Catalysed by phosphoglycerate kinase: CFBP4996_18545.

## Reaction sequence 2
1. UDP-glucose <=> UDP-alpha-D-galactose (R00291, EC 5.1.3.2). Catalysed by UDP-glucose 4-epimerase: galE (CFBP4996_25340), galE (CFBP4996_00820), CFBP4996_20640, galE (CFBP4996_21895).
2. UDP-alpha-D-galactose <=> UDP-alpha-D-galactofuranose (R00505, EC 5.4.99.9). Catalysed by UDP-galactopyranose mutase: glf (CFBP4996_20935).

## Further reactions
D-Galactose <=> alpha-D-Galactose (R10619, EC 5.1.3.3). Catalysed by aldose 1-epimerase: CFBP4996_24880, CFBP4996_12420, CFBP4996_21525.
Galactitol => D-Tagatose. Galactitol + NAD+ <=> D-Tagatose + NADH + H+ (R02928, EC 1.1.1.16). Catalysed by galactitol 2-dehydrogenase / sorbitol dehydrogenase: CFBP4996_15095, CFBP4996_23600.
D-Tagatose <=> D-Tagatose 6-phosphate. ATP + D-Tagatose <=> ADP + D-Tagatose 6-phosphate (R02927, EC 2.7.1.101). Catalysed by tagatose kinase: CFBP4996_15105.
D-Tagatose 6-phosphate <=> D-Fructose 6-phosphate (R11623, EC 5.1.3.40). Catalysed by D-tagatose 6-phosphate 4-epimerase: CFBP4996_15110.
D-Galactose => D-Galactono-1,4-lactone. D-Galactose + NAD+ <=> D-Galactono-1,4-lactone + NADH + H+ (R01094, EC 1.1.1.48). Catalysed by D-galactose 1-dehydrogenase: CFBP4996_03955; galactose dehydrogenase: CFBP4996_01855.
D-Galactose => D-Galactono-1,4-lactone. D-Galactose + NADP+ <=> D-Galactono-1,4-lactone + NADPH + H+ (R01097, EC 1.1.1.120, 1.1.1.48). Catalysed by D-galactose 1-dehydrogenase: CFBP4996_03955; galactose dehydrogenase: CFBP4996_01855.
alpha-D-Glucose <=> alpha-D-Glucose 6-phosphate. ATP + alpha-D-Glucose <=> ADP + alpha-D-Glucose 6-phosphate (R01786, EC 2.7.1.2). Catalysed by glucokinase: CFBP4996_13860.
Galactan => D-Galactose. Galactan + H2O <=> D-Galactose + Galactan (R01105, EC 3.2.1.23). Catalysed by beta-galactosidase: CFBP4996_29360.
alpha-D-Galactosyl-(1->3)-1D-myo-inositol <=> D-Galactose + myo-Inositol. alpha-D-Galactosyl-(1->3)-1D-myo-inositol + H2O <=> myo-Inositol + D-Galactose (R01194, EC 3.2.1.22). Catalysed by alpha-galactosidase: CFBP4996_24645, CFBP4996_24670; alpha-galactosidase: CFBP4996_25815.
Raffinose => Sucrose. Raffinose + H2O <=> D-Galactose + Sucrose (R01103, EC 3.2.1.22). Catalysed by alpha-galactosidase: CFBP4996_24645, CFBP4996_24670; alpha-galactosidase: CFBP4996_25815.
Sucrose => D-Glucose + D-Fructose. Sucrose + H2O <=> D-Fructose + D-Glucose (R00801, EC 3.2.1.20, 3.2.1.26). Catalysed by alpha-glucosidase: CFBP4996_01130, CFBP4996_09850; beta-fructofuranosidase: CFBP4996_03060.
Raffinose => Melibiose. Raffinose + H2O <=> Melibiose + D-Fructose (R02410, EC 3.2.1.26). Catalysed by beta-fructofuranosidase: CFBP4996_03060.
Melibiose => D-Galactose + D-Glucose. Melibiose + H2O <=> D-Galactose + D-Glucose (R01101, EC 3.2.1.22). Catalysed by alpha-galactosidase: CFBP4996_24645, CFBP4996_24670; alpha-galactosidase: CFBP4996_25815.
Stachyose => D-Galactose + Raffinose. Stachyose + H2O <=> Raffinose + D-Galactose (R03634, EC 3.2.1.22). Catalysed by alpha-galactosidase: CFBP4996_24645, CFBP4996_24670; alpha-galactosidase: CFBP4996_25815.
Stachyose => D-Gal alpha 1->6D-Gal alpha 1->6D-Glucose. Stachyose + H2O <=> D-Gal alpha 1->6D-Gal alpha 1->6D-Glucose + D-Fructose (R03635, EC 3.2.1.26). Catalysed by beta-fructofuranosidase: CFBP4996_03060.
D-Gal alpha 1->6D-Gal alpha 1->6D-Glucose => Melibiose + D-Galactose. D-Gal alpha 1->6D-Gal alpha 1->6D-Glucose + H2O <=> D-Galactose + Melibiose (R05549, EC 3.2.1.22). Catalysed by alpha-galactosidase: CFBP4996_24645, CFBP4996_24670; alpha-galactosidase: CFBP4996_25815.
D-Glucose 1-phosphate <=> UDP-glucose. UTP + D-Glucose 1-phosphate <=> Diphosphate + UDP-glucose (R00289, EC 2.7.7.9). Catalysed by UTP--glucose-1-phosphate uridylyltransferase: galU (CFBP4996_18800), CFBP4996_21365.
D-Glucose 1-phosphate <=> alpha-D-Glucose 6-phosphate (R00959, EC 5.4.2.2). Catalysed by phosphoglucomutase: CFBP4996_21480.
3-beta-D-Galactosyl-sn-glycerol <=> Glycerol + D-Galactose. 3-beta-D-Galactosyl-sn-glycerol + H2O <=> D-Galactose + Glycerol (R01104, EC 3.2.1.22). Catalysed by alpha-galactosidase: CFBP4996_24645, CFBP4996_24670; alpha-galactosidase: CFBP4996_25815.
Epimelibiose <=> D-Mannose + D-Galactose. Epimelibiose + H2O <=> D-Mannose + D-Galactose (R01329, EC 3.2.1.22). Catalysed by alpha-galactosidase: CFBP4996_24645, CFBP4996_24670; alpha-galactosidase: CFBP4996_25815.
Melibiitol <=> D-Sorbitol + D-Galactose. Melibiitol + H2O <=> D-Sorbitol + D-Galactose (R02926, EC 3.2.1.22). Catalysed by alpha-galactosidase: CFBP4996_24645, CFBP4996_24670; alpha-galactosidase: CFBP4996_25815.

The pathway described above: Galactose metabolism - Agrobacterium leguminum
KEGG pathway aleg00052
Class: Metabolism > Carbohydrate metabolism

## Modules complete in this genome
Galactonate degradation, De Ley-Doudoroff pathway, galactonate => glycerate-3P (M00552)
UDP-Galf biosynthesis, UDP-Glc => UDP-Galf (M01004)
